A KEGG organism pathway
Organism: Thermocrinis ruber (Prokaryotes > Bacteria > Aquificota > Thermocrinis)
Projected from a reference pathway through KEGG orthologs, so not all of it need apply to this organism.

[Reactions]
- Ubiquinone + NADH + H+ => Ubiquinol + NAD+. Ubiquinone + NADH + H+ + 4 H+ <=> Ubiquinol + NAD+ + 4 H+ (R11945, EC 7.1.1.2). Catalysed by NADH-quinone oxidoreductase subunit A: THERU_02500, THERU_03015.

[Other genes on the map]
- THERU_05460: NADH dehydrogenase subunit
- THERU_02495: NADH-quinone oxidoreductase subunit

This pathway is Oxidative phosphorylation - Thermocrinis ruber.
KEGG pathway trd00190
Class: Metabolism > Energy metabolism

[Modules complete in this genome]
- NADH:quinone oxidoreductase, prokaryotes (M00144)
- Cytochrome bc1 complex respiratory unit (M00151)
- Cytochrome c oxidase, prokaryotes (M00155)
- F-type ATPase, prokaryotes and chloroplasts (M00157)
